# RNA biosynthesis > DNA-dependent RNA polymerase (Pol) complexes > Pol V catalytic components

Organism: Elaeis guineensis
Source: MapMan bin assignment (PLAZA 5.0)

RNA biosynthesis > DNA-dependent RNA polymerase (Pol) complexes > Pol V catalytic components > subunit 1 (1):
p5.00_sc00004_p0214

RNA biosynthesis > DNA-dependent RNA polymerase (Pol) complexes > Pol V catalytic components > subunit 2 (1):
- p5.00_sc00035_p0023

Identifier: 15.1.5
Parent bin: RNA biosynthesis > DNA-dependent RNA polymerase (Pol) complexes
Child terms with annotated genes: RNA biosynthesis > DNA-dependent RNA polymerase (Pol) complexes > Pol V catalytic components > subunit 1 (1); RNA biosynthesis > DNA-dependent RNA polymerase (Pol) complexes > Pol V catalytic components > subunit 2 (1)
